A KEGG organism pathway
Organism: Mucilaginibacter sp. cycad4 (Prokaryotes > Bacteria > Bacteroidota > Mucilaginibacter)
The steps and any description are KEGG's general ones. This genome's genes are matched to them by orthology.

Genes:
  SNE26_12065: NADH-quinone oxidoreductase subunit
  SNE26_17005: NADH-quinone oxidoreductase subunit
  SNE26_12060: NADH-quinone oxidoreductase subunit
  SNE26_17000: NADH-quinone oxidoreductase subunit
  SNE26_12105: NADH-quinone oxidoreductase subunit

The pathway described above: Oxidative phosphorylation - Mucilaginibacter sp. cycad4
KEGG pathway muy00190
Class: Metabolism > Energy metabolism

Modules complete in this genome:
  NADH:quinone oxidoreductase, prokaryotes (M00144)
  Cytochrome c oxidase, prokaryotes (M00155)
  F-type ATPase, prokaryotes and chloroplasts (M00157)
